MapMan bin: External stimuli response > light > UV-B light > photoreceptor (UVR8)
Species: Triticum dicoccoides
Database: MapMan bin assignment (PLAZA 5.0)
Identifier: 26.1.3.1
Parent bin: External stimuli response > light > UV-B light

Genes assigned to this bin (4):
- TRIDC2BG047150
- TRIDC6BG027100
- TRIDC6AG021300
- LOC119355205 (ultraviolet-B receptor UVR8-like)
